Organism: Medicago truncatula
Source: MapMan bin assignment (PLAZA 5.0)

Genes assigned to this bin (9):
Medtr1g063380, Medtr2g007010, Medtr2g095210, Medtr2g095320, Medtr3g023890, Medtr3g023900, Medtr7g088850, Medtr7g088980, Medtr7g101870

MapMan bin: Protein homeostasis > ubiquitin-proteasome system > membrane-associated protein degradation > CDC48-NPL4-UFD1 chaperone complex > platform ATPase component CDC48
Identifier: 19.2.4.1.1
Parent bin: Protein homeostasis > ubiquitin-proteasome system > membrane-associated protein degradation > CDC48-NPL4-UFD1 chaperone complex
